# Alanine, aspartate and glutamate metabolism - Myxococcus virescens
KEGG pathway mvh00250
Organism: Myxococcus virescens (Prokaryotes > Bacteria > Myxococcota > Myxococcus)
Genes are placed on KEGG's reference pathway by orthology. The organism may not use every step.
Only part of this genome's gene assignments is listed here.
Class: Metabolism > Amino acid metabolism

Reactions:
* L-Glutamate <=> Ammonia + 2-Oxoglutarate. L-Glutamate + NAD+ + H2O <=> 2-Oxoglutarate + Ammonia + NADH + H+ (R00243, EC 1.4.1.3). Catalysed by glutamate dehydrogenase (NAD(P)+): ACN6A1_14905.
* L-Glutamate <=> Ammonia + 2-Oxoglutarate. L-Glutamate + NADP+ + H2O <=> 2-Oxoglutarate + Ammonia + NADPH + H+ (R00248, EC 1.4.1.3). Catalysed by glutamate dehydrogenase (NAD(P)+): ACN6A1_14905.
* L-Glutamine => Ammonia + L-Glutamate. L-Glutamine + H2O <=> L-Glutamate + Ammonia (R00256, EC 6.3.5.5). Catalysed by carbamoyl-phosphate synthase large subunit: carB (ACN6A1_19470); carbamoyl-phosphate synthase small subunit: carA (ACN6A1_18860).
* L-Glutamine => Carbamoyl phosphate. 2 ATP + L-Glutamine + HCO3- + H2O <=> 2 ADP + Orthophosphate + L-Glutamate + Carbamoyl phosphate (R00575, EC 6.3.5.5). Catalysed by carbamoyl-phosphate synthase large subunit: carB; carbamoyl-phosphate synthase small subunit: carA.
* L-Glutamine => D-Glucosamine 6-phosphate. L-Glutamine + D-Fructose 6-phosphate <=> L-Glutamate + D-Glucosamine 6-phosphate (R00768, EC 2.6.1.16). Catalysed by glutamine---fructose-6-phosphate transaminase (isomerizing): glmS (ACN6A1_29985).
* L-Glutamine => 5-Phosphoribosylamine. 5-Phosphoribosylamine + Diphosphate + L-Glutamate <=> L-Glutamine + 5-Phospho-alpha-D-ribose 1-diphosphate + H2O (R01072, EC 2.4.2.14). Catalysed by amidophosphoribosyltransferase: purF (ACN6A1_31180).
* Pyruvate => L-Alanine. L-Alanine + NAD+ + H2O <=> Pyruvate + Ammonia + NADH + H+ (R00396, EC 1.4.1.1). Catalysed by alanine dehydrogenase: ald (ACN6A1_15825).
* L-Aspartate <=> Oxaloacetate. L-Aspartate + 2-Oxoglutarate <=> Oxaloacetate + L-Glutamate (R00355, EC 2.6.1.1). Catalysed by aspartate aminotransferase: ACN6A1_34035.
* L-Aspartate <=> L-Asparagine. ATP + L-Aspartate + L-Glutamine + H2O <=> AMP + Diphosphate + L-Asparagine + L-Glutamate (R00578, EC 6.3.5.4). Catalysed by asparagine synthase (glutamine-hydrolysing): asnB (ACN6A1_16395).
* N6-(1,2-Dicarboxyethyl)-AMP => Fumarate. N6-(1,2-Dicarboxyethyl)-AMP <=> Fumarate + AMP (R01083, EC 4.3.2.2). Catalysed by adenylosuccinate lyase: purB (ACN6A1_25795).
* L-Aspartate => N-(L-Arginino)succinate. ATP + L-Citrulline + L-Aspartate <=> AMP + Diphosphate + N-(L-Arginino)succinate (R01954, EC 6.3.4.5). Catalysed by argininosuccinate synthase: argG (ACN6A1_11135).
* N-(L-Arginino)succinate => Fumarate. N-(L-Arginino)succinate <=> Fumarate + L-Arginine (R01086, EC 4.3.2.1). Catalysed by argininosuccinate lyase: argH (ACN6A1_11140).
